TCA cycle in Horticoccus luteus KSB-15

Genome GCF_019464535.1 (Verrucomicrobiota); 14 of 16 orthologous groups present.

- GltA, Citrate synthase (COG0372; EC 2.3.3.16): K0B96_RS01295 (WP_220162942.1, 391 aa), K0B96_RS11810 (WP_220161099.1, 432 aa)
- AcnA, Aconitase A (COG1048; EC 4.2.1.3): K0B96_RS09020 (WP_220166318.1, 965 aa)
- IcdM, Isocitrate dehydrogenase (COG2838; EC 1.1.1.42): K0B96_RS05665 (WP_220164815.1, 748 aa)
- LeuB, Isocitrate dehydrogenase (COG0473; EC 1.1.1.42): K0B96_RS10345 (WP_220160828.1, 366 aa)
- SucA, 2-oxoglutarate dehydrogenase complex, dehydrogenase (E1) component (COG0567; EC 1.2.4.2): K0B96_RS04440 (WP_220164282.1, 916 aa)
- SucD, Succinyl-CoA synthetase, alpha subunit (COG0074; EC 6.2.1.5): K0B96_RS11225 (WP_220160991.1, 307 aa)
- SucC, Succinyl-CoA synthetase, beta subunit (COG0045; EC 6.2.1.5): K0B96_RS11220 (WP_220160990.1, 394 aa)
- SdhA, Succinate dehydrogenase, flavoprotein subunit (COG1053; EC 1.3.5.1): K0B96_RS01350 (WP_220162965.1, 640 aa)
- SdhB/FrdB, Succinate dehydrogenase, Fe-S protein subunit (COG0479; EC 1.3.5.1): K0B96_RS01355 (WP_220162967.1, 269 aa)
- TtdA, Fumarate hydratase class I, N-terminal domain (COG1951; EC 4.2.1.2): K0B96_RS12400 (WP_220161211.1, 547 aa)
- FumA, Fumarate hydratase class I, C-terminal domain (COG1838; EC 4.2.1.2): K0B96_RS12400 (WP_220161211.1, 547 aa)
- FumC, Fumarase hydratase, class II (COG0114; EC 4.2.1.2): K0B96_RS02850 (WP_220163635.1, 464 aa)
- Mdh, Malate dehydrogenase (COG0039; EC 1.1.1.37): K0B96_RS01730 (WP_220163142.1, 327 aa)
- AllD, Malate dehydrogenase (COG2055; EC 1.1.1.37): K0B96_RS14760 (WP_220161648.1, 365 aa)
Not found in this genome: AcnB (COG1049), Icd (COG0538)
